A KEGG organism pathway
Organism: Brachyspira hampsonii (Prokaryotes > Bacteria > Spirochaetota > Brachyspira)
Genes are placed on KEGG's reference pathway by orthology. The organism may not use every step.

Reactions
* Propanoyl-CoA <=> Propenoyl-CoA. Electron-transferring flavoprotein + Propanoyl-CoA <=> Reduced electron-transferring flavoprotein + Propenoyl-CoA (R04432, EC 1.3.8.1). Catalysed by butyryl-CoA dehydrogenase: BHAMNSH16_08120.
* Propanoyl-CoA => 2-Oxobutanoate. 2 Oxidized ferredoxin + 2-Oxobutanoate + CoA <=> 2 Reduced ferredoxin + Propanoyl-CoA + CO2 + 2 H+ (R01199, EC 1.2.7.1). Catalysed by pyruvate ferredoxin oxidoreductase alpha subunit: BHAMNSH16_08435; pyruvate ferredoxin oxidoreductase gamma subunit: BHAMNSH16_08440.
* Propanoyl phosphate <=> Propanoyl-CoA. Propanoyl-CoA + Orthophosphate <=> Propanoyl phosphate + CoA (R00921, EC 2.3.1.8). Catalysed by phosphate acetyltransferase: BHAMNSH16_13645.
* Propanoate <=> Propanoyl phosphate. ATP + Propanoate <=> ADP + Propanoyl phosphate (R01353, EC 2.7.2.1). Catalysed by acetate kinase: BHAMNSH16_01725.
* 2-Hydroxybutanoic acid <=> 2-Oxobutanoate. 2-Hydroxybutanoic acid + NAD+ <=> 2-Oxobutanoate + NADH + H+ (R01000, EC 1.1.1.27). Catalysed by L-lactate dehydrogenase: BHAMNSH16_07000.

Name of this pathway: Propanoate metabolism - Brachyspira hampsonii
KEGG pathway bhp00640
Class: Metabolism > Carbohydrate metabolism
